TRNA-queuosine biosynthesis in Bacillus gobiensis

Class: tRNA modification. Proteins placed by automatic annotation (unreviewed entries).

Member: preQ1 synthase (EC 1.7.1.13). Genes: queF (AM592_04115, A0A0M4FPB0)
  7-aminomethyl-7-carbaguanine + 2 NADP(+) = 7-cyano-7-carbaguanine + 2 NADPH + 3 H(+) [RHEA:13409]
Member: tRNA-guanosine(34) preQ1 transglycosylase (EC 2.4.2.29). Genes: tgt (AM592_09600, A0A0M3RB29)
  7-aminomethyl-7-carbaguanine + guanosine(34) in tRNA = 7-aminomethyl-7-carbaguanosine(34) in tRNA + guanine [RHEA:24104]
Member: S-adenosylmethionine:tRNA ribosyltransferase-isomerase (EC 2.4.99.17). Genes: queA (AM592_09605, A0A0M4FJU1)
  7-aminomethyl-7-carbaguanosine(34) in tRNA + S-adenosyl-L-methionine = epoxyqueuosine(34) in tRNA + adenine + L-methionine + 2 H(+) [RHEA:32155]
Member: epoxyqueuosine reductase (EC 1.17.99.6). Genes: queG (AM592_02045, A0A0M4FEC1)
  epoxyqueuosine(34) in tRNA + AH2 = queuosine(34) in tRNA + A + H2O [RHEA:32159]
